Organism: Pseudoalteromonas rubra. Proteins placed by automatic annotation (unreviewed entries).

Sub-pathway: L-tryptophan from chorismate
Step 1 of 5: anthranilate synthase (EC 4.1.3.27). Genes: TW77_01955 (A0A0F4R2U7)
  chorismate + L-glutamine = anthranilate + pyruvate + L-glutamate + H(+) [RHEA:21732]
Step 2 of 5: anthranilate phosphoribosyltransferase (EC 2.4.2.18). Genes: trpD (TW77_01965, A0A0F4R0J7)
  N-(5-phospho-beta-D-ribosyl)anthranilate + diphosphate = 5-phospho-alpha-D-ribose 1-diphosphate + anthranilate [RHEA:11768]
Step 4 of 5: indole-3-glycerol-phosphate synthase (EC 4.1.1.48); phosphoribosylanthranilate isomerase (EC 5.3.1.24). Genes: trpC (TW77_01970, A0A0F4R0S3)
  1-(2-carboxyphenylamino)-1-deoxy-D-ribulose 5-phosphate + H(+) = (1S,2R)-1-C-(indol-3-yl)glycerol 3-phosphate + CO2 + H2O [RHEA:23476]
  N-(5-phospho-beta-D-ribosyl)anthranilate = 1-(2-carboxyphenylamino)-1-deoxy-D-ribulose 5-phosphate [RHEA:21540]
Step 5 of 5: tryptophan synthase (EC 4.2.1.20). Genes: trpB (TW77_01975, A0A0F4QZK9), trpA (TW77_01980, A0A0F4R2V2)
  (1S,2R)-1-C-(indol-3-yl)glycerol 3-phosphate + L-serine = D-glyceraldehyde 3-phosphate + L-tryptophan + H2O [RHEA:10532]

Pathway: L-tryptophan biosynthesis (amino-acid biosynthesis) in Pseudoalteromonas rubra.
